# Cell division > cell cycle organisation > sister chromatid separation > spindle assembly checkpoint machinery > checkpoint protein (BUB3)

Organism: Spirodela polyrhiza
Source: MapMan bin assignment (MapMan store resource 545)

Genes assigned to this bin (1):
- spipo3g0104900

Identifier: 13.2.5.5.2
Parent bin: Cell division > cell cycle organisation > sister chromatid separation > spindle assembly checkpoint machinery
